Pathway: Naphthalene degradation - Mycolicibacter hiberniae
KEGG pathway mhib00626
Organism: Mycolicibacter hiberniae (Prokaryotes > Bacteria > Actinomycetota > Mycolicibacter)
Genes are placed on KEGG's reference pathway by orthology. The organism may not use every step.
Class: Metabolism > Xenobiotics biodegradation and metabolism

Reactions
  1-Hydroxymethylnaphthalene => 1-Naphthaldehyde. 1-Hydroxymethylnaphthalene + NAD+ <=> 1-Naphthaldehyde + NADH + H+ (R06917, EC 1.1.1.1). Catalysed by S-(hydroxymethyl)glutathione dehydrogenase / alcohol dehydrogenase: MHIB_30120, MHIB_33530; alcohol dehydrogenase, propanol-preferring: adhA (MHIB_14250).
  (2-Naphthyl)methanol => 2-Naphthaldehyde. (2-Naphthyl)methanol + NAD+ <=> 2-Naphthaldehyde + NADH + H+ (R06927, EC 1.1.1.1). Catalysed by S-(hydroxymethyl)glutathione dehydrogenase / alcohol dehydrogenase: MHIB_30120, MHIB_33530; alcohol dehydrogenase, propanol-preferring: adhA.
